Organism: Acanthopleuribacter pedis. Proteins placed by automatic annotation (unreviewed entries).

Sub-pathway: malonyl-CoA from acetyl-CoA
Step 1 of 1: biotin carboxylase (EC 6.3.4.14). Genes: accC (J3U88_16095, A0A8J7Q7U7)
  N(6)-biotinyl-L-lysyl-[protein] + hydrogencarbonate + ATP = N(6)-carboxybiotinyl-L-lysyl-[protein] + ADP + phosphate + H(+) [RHEA:13501]
Step 1 of 1: acetyl-CoA carboxytransferase (EC 2.1.3.15). Genes: accD (J3U88_05335, A0A8J7QBH4), accA (J3U88_08215, A0A8J7U2B8)
  N(6)-carboxybiotinyl-L-lysyl-[protein] + acetyl-CoA = N(6)-biotinyl-L-lysyl-[protein] + malonyl-CoA [RHEA:54728]

Not placed at a step:
Other members. Genes: accC (J3U88_01890, A0A8J7U0L1)

Pathway: malonyl-CoA biosynthesis (lipid metabolism) in Acanthopleuribacter pedis.
